Organism: Panicum hallii
Source: PhalliiCyc enzyme list, placed on PMN pathways by enzyme name (computationally predicted pathway/genome database)

Reactions in order:
1. H+ + H2O + 2'-deoxycytidine => 2'-deoxyuridine + ammonium (EC 3.5.4.5)
   enzyme: deoxycytidine deaminase, encoded by Pahal.5G184100
2. 2'-deoxyuridine + ATP => H+ + dUMP + ADP (EC 2.7.1.145, 2.7.1.21)
   no enzyme is linked to this step in the database
3. a 5,10-methylenetetrahydrofolate + dUMP => dTMP + a 7,8-dihydrofolate (EC 2.1.1.45)
   enzyme: thymidylate synthase, encoded by Pahal.8G175600
4. thymidine + ATP => H+ + dTMP + ADP (EC 2.7.1.145, 2.7.1.21)
   enzyme: thymidine kinase, encoded by Pahal.9G414600
5. 2'-deoxycytidine + a nucleoside triphosphate => dCMP + a nucleoside diphosphate + H+ (EC 2.7.1.74)
   enzyme: 2'-deoxycytidine kinase, encoded by Pahal.5G073200, Pahal.3G270300, Pahal.2G074600
   follows step 1
6. ATP + dCMP => ADP + dCDP (EC 2.7.4.25, 2.7.4.14, 2.7.4.13)
   no enzyme is linked to this step in the database
7. ATP + dCDP => ADP + dCTP (EC 2.7.4.6)
   no enzyme is linked to this step in the database
8. ATP + dTMP => ADP + dTDP (EC 2.7.4.12, 2.7.4.13, 2.7.4.9)
   enzyme: dTMP kinase, encoded by Pahal.3G129900, Pahal.5G380500, Pahal.2G464300
9. ATP + dTDP => ADP + dTTP (EC 2.7.4.6)
   no enzyme is linked to this step in the database

Genes (9): Pahal.5G184100, Pahal.8G175600, Pahal.9G414600, Pahal.5G073200, Pahal.3G270300, Pahal.2G074600, Pahal.3G129900, Pahal.5G380500, Pahal.2G464300

The pathway described above is: superpathway of pyrimidine deoxyribonucleoside salvage

Identifier: PWY-7200
Pathway class: Pyrimidine Nucleotide Salvage
Sub-pathways: pyrimidine deoxyribonucleosides salvage; pyrimidine deoxyribonucleotide phosphorylation
Evidence in the reference record: computational

Summary (from the reference record of this pathway):
General Background Deoxyribonucleotides are synthesised de novo at the diphosphate level through reduction of the 2’-hydroxyl group of the corresponding ribonucleotides (see pyrimidine deoxyribonucleotides de novo biosynthesis I). This reduction is mediated by the key enzyme ribonucleoside-diphosphate reductase. The de novo synthesis of ribonucleotides is very expensive, and organisms have adapted to salvage potential precursors from their environment. Since nucleotides can not be imported into the cell due to the negative charge of the phosphate groups, salvage is limited to free bases and nucleosides. Salvage is very important for many types of organisms and cells. It has been shown that in quiescent or terminally differentiated mammalian cells, resting in the G0 phase, ribonucleotide reductase is not produced due to a block during transcription and the cells rely on salvage for deoxyribonucleotides for DNA repair [PMID 3044582, 1696835]. Similarly, the salvage pathway is the sole provider of deoxyribonucleotides to be used in DNA repair or mitochondrial DNA replication in G1 cells. Studies with the plant Arabidopsis thaliana showed that uracil salvage is necessary for early development [PMID 19563437] and that uridine salvage plays a crucial role in photoassimilate allocation and partioning [PMID 21828290]. The deoxyribonucleosides enter through the cell membrane by facilitated diffusion via a low affinity, high capacity, non-concentrative nucleoside carrier protein with a wide specificity, possessed by almost all animal cells [PMID 3048401]. The next step in the salvage pathway is the phosphorylation of the nucleosides to monophosphates. Once phosphorylation occurs, the nucleotides are trapped intracellularly due to their negative charge. About This Pathway Deoxyribonucleoside kinases salvage deoxyribonucleosides by phosphorylating them at the 5' position. The key enzymes in the salvage of pyrimidine deoxyribonucleosides are thymidine kinase (EC 2.7.1.21), (which also phosphorylates deoxyuridine) and deoxycytidine kinase (EC 2.7.1.74). This salvage pathway is well characterized in bacteria [PMID 402352], mammals [PMID 7494863], and plants [PMID 22897443]. Mammalian cells contain both of these kinases. In humans deoxycytidine kinase is encoded by the DCK gene, while two isozymes, encoded by TK1 and TK2, catalyze thymidine kinase activity [PMID 6281270, 8380161]. Arabidopsis thaliana posseses two thymidine kinase genes (TK1a and TK1b), and a broad substrate range deoxynucleoside kinase encoded by a single DNK gene that can phosphorylate both 2'-deoxyuridine and 2'-deoxycytidine [PMID 22897443]. Most eubacteria also employ this salvage pathway. However, some organisms, including Escherichia coli and Salmonella enterica enterica serovar Typhi, lack the enzyme that phosphorylates deoxycytidine. The yeast Saccharomyces cerevisiae does not have any deoxyribonucleoside kinases, and thus does not possess this pathway. In addition to these two kinases, the pathway also shows how 2'-deoxycytidine can be salvaged for the synthesis of deoxythymidine nucleotides. This is enabled by deamination to 2'-deoxyuridine, followed by phosphorylation by thymidine kinase to form dUMP. The latter can be converted directly to dTMP by the action of thymidylate synthase (EC 2.1.1.45). Once formed, the monophosphates are phosphorylated further to form the triphosphates that are required for DNA synthesis. dTMP is phosphorylated to the diphosphate form by a specific dTMP kinase (EC 2.7.4.9), while dCMP is phosphorylated in eukaryotes by the bifunctional UMP/CMP kinase (EC 2.7.4.14) and in prokaryotes by a dedicated (d)CMP kinase (EC 2.7.4.25). Both diphosphates, dUDP and dCDP, are phosphorylated to the triphosphate forms by the broad-substrate range nucleoside-diphosphate kinase (EC 2.7.4.6).
